Pathway: Valine, leucine and isoleucine degradation - Paenibacillus protaetiae
KEGG pathway pprt00280
Organism: Paenibacillus protaetiae (Prokaryotes > Bacteria > Bacilli > Paenibacillus)
Projected from a reference pathway through KEGG orthologs, so not all of it need apply to this organism.
Class: Metabolism > Amino acid metabolism

Reactions
L-Leucine <=> 4-Methyl-2-oxopentanoate. L-Leucine + 2-Oxoglutarate <=> 4-Methyl-2-oxopentanoate + L-Glutamate (R01090, EC 2.6.1.42). Catalysed by branched-chain amino acid aminotransferase: ET464_15800.
4-Methyl-2-oxopentanoate + Thiamin diphosphate => 3-Methyl-1-hydroxybutyl-ThPP. 4-Methyl-2-oxopentanoate + Thiamin diphosphate <=> 3-Methyl-1-hydroxybutyl-ThPP + CO2 (R07601, EC 1.2.4.4). Catalysed by 2-oxoisovalerate dehydrogenase E1 component subunit alpha: ET464_07275; 2-oxoisovalerate dehydrogenase E1 component subunit beta: ET464_07270.
3-Methyl-1-hydroxybutyl-ThPP + Enzyme N6-(lipoyl)lysine <=> [Dihydrolipoyllysine-residue (2-methylpropanoyl)transferase] S-(3-methylbutanoyl)dihydrolipoyllysine + Thiamin diphosphate (R07602, EC 1.2.4.4). Catalysed by 2-oxoisovalerate dehydrogenase E1 component subunit alpha: ET464_07275; 2-oxoisovalerate dehydrogenase E1 component subunit beta: ET464_07270.
[Dihydrolipoyllysine-residue (2-methylpropanoyl)transferase] S-(3-methylbutanoyl)dihydrolipoyllysine => 3-Methylbutanoyl-CoA + Enzyme N6-(dihydrolipoyl)lysine. 3-Methylbutanoyl-CoA + Enzyme N6-(dihydrolipoyl)lysine <=> CoA + [Dihydrolipoyllysine-residue (2-methylpropanoyl)transferase] S-(3-methylbutanoyl)dihydrolipoyllysine (R04097, EC 2.3.1.168). Catalysed by 2-oxoisovalerate dehydrogenase E2 component (dihydrolipoyl transacylase): ET464_07265.
Enzyme N6-(dihydrolipoyl)lysine => Enzyme N6-(lipoyl)lysine. Enzyme N6-(dihydrolipoyl)lysine + NAD+ <=> Enzyme N6-(lipoyl)lysine + NADH + H+ (R07618, EC 1.8.1.4). Catalysed by dihydrolipoyl dehydrogenase: lpdA (ET464_06075), lpdA (ET464_07280).
3-Methyl-2-oxobutanoic acid + Thiamin diphosphate => 2-Methyl-1-hydroxypropyl-ThPP. 3-Methyl-2-oxobutanoic acid + Thiamin diphosphate <=> 2-Methyl-1-hydroxypropyl-ThPP + CO2 (R07599, EC 1.2.4.4). Catalysed by 2-oxoisovalerate dehydrogenase E1 component subunit alpha: ET464_07275; 2-oxoisovalerate dehydrogenase E1 component subunit beta: ET464_07270.
2-Methyl-1-hydroxypropyl-ThPP + Enzyme N6-(lipoyl)lysine <=> [Dihydrolipoyllysine-residue (2-methylpropanoyl)transferase] S-(2-methylpropanoyl)dihydrolipoyllysine + Thiamin diphosphate (R07600, EC 1.2.4.4). Catalysed by 2-oxoisovalerate dehydrogenase E1 component subunit alpha: ET464_07275; 2-oxoisovalerate dehydrogenase E1 component subunit beta: ET464_07270.
(S)-3-Methyl-2-oxopentanoic acid + Thiamin diphosphate => 2-Methyl-1-hydroxybutyl-ThPP. (S)-3-Methyl-2-oxopentanoic acid + Thiamin diphosphate <=> 2-Methyl-1-hydroxybutyl-ThPP + CO2 (R07603, EC 1.2.4.4). Catalysed by 2-oxoisovalerate dehydrogenase E1 component subunit alpha: ET464_07275; 2-oxoisovalerate dehydrogenase E1 component subunit beta: ET464_07270.
Enzyme N6-(lipoyl)lysine + 2-Methyl-1-hydroxybutyl-ThPP => [Dihydrolipoyllysine-residue (2-methylpropanoyl)transferase] S-(2-methylbutanoyl)dihydrolipoyllysine + Thiamin diphosphate. 2-Methyl-1-hydroxybutyl-ThPP + Enzyme N6-(lipoyl)lysine <=> [Dihydrolipoyllysine-residue (2-methylpropanoyl)transferase] S-(2-methylbutanoyl)dihydrolipoyllysine + Thiamin diphosphate (R07604, EC 1.2.4.4). Catalysed by 2-oxoisovalerate dehydrogenase E1 component subunit alpha: ET464_07275; 2-oxoisovalerate dehydrogenase E1 component subunit beta: ET464_07270.
[Dihydrolipoyllysine-residue (2-methylpropanoyl)transferase] S-(2-methylbutanoyl)dihydrolipoyllysine => (S)-2-Methylbutanoyl-CoA + Enzyme N6-(dihydrolipoyl)lysine. (S)-2-Methylbutanoyl-CoA + Enzyme N6-(dihydrolipoyl)lysine <=> CoA + [Dihydrolipoyllysine-residue (2-methylpropanoyl)transferase] S-(2-methylbutanoyl)dihydrolipoyllysine (R03174, EC 2.3.1.168). Catalysed by 2-oxoisovalerate dehydrogenase E2 component (dihydrolipoyl transacylase): ET464_07265.
(2S,3S)-3-Hydroxy-2-methylbutanoyl-CoA <=> 2-Methylacetoacetyl-CoA. (2S,3S)-3-Hydroxy-2-methylbutanoyl-CoA + NAD+ <=> 2-Methylacetoacetyl-CoA + NADH + H+ (R04203, EC 1.1.1.35). Catalysed by 3-hydroxyacyl-CoA dehydrogenase: ET464_04535.
2-Methylacetoacetyl-CoA => Propanoyl-CoA + Acetyl-CoA. Propanoyl-CoA + Acetyl-CoA <=> CoA + 2-Methylacetoacetyl-CoA (R00927, EC 2.3.1.16). Catalysed by acetyl-CoA acyltransferase: ET464_12740.
Acetyl-CoA <=> Acetoacetyl-CoA. 2 Acetyl-CoA <=> CoA + Acetoacetyl-CoA (R00238, EC 2.3.1.16, 2.3.1.9). Catalysed by acetyl-CoA C-acetyltransferase: ET464_04960; acetyl-CoA acyltransferase: ET464_12740.
[Dihydrolipoyllysine-residue (2-methylpropanoyl)transferase] S-(2-methylpropanoyl)dihydrolipoyllysine => 2-Methylpropanoyl-CoA + Enzyme N6-(dihydrolipoyl)lysine. 2-Methylpropanoyl-CoA + Enzyme N6-(dihydrolipoyl)lysine <=> CoA + [Dihydrolipoyllysine-residue (2-methylpropanoyl)transferase] S-(2-methylpropanoyl)dihydrolipoyllysine (R02662, EC 2.3.1.168). Catalysed by 2-oxoisovalerate dehydrogenase E2 component (dihydrolipoyl transacylase): ET464_07265.
(S)-Methylmalonate semialdehyde => Methylmalonate. (S)-Methylmalonate semialdehyde + NAD+ + H2O <=> Methylmalonate + NADH + H+ (R03869, EC 1.2.1.3). Catalysed by aldehyde dehydrogenase (NAD+): ET464_04485.
L-Valine <=> 3-Methyl-2-oxobutanoic acid. L-Valine + 2-Oxoglutarate <=> 3-Methyl-2-oxobutanoic acid + L-Glutamate (R01214, EC 2.6.1.42). Catalysed by branched-chain amino acid aminotransferase: ET464_15800.
L-Isoleucine <=> (S)-3-Methyl-2-oxopentanoic acid. L-Isoleucine + 2-Oxoglutarate <=> (S)-3-Methyl-2-oxopentanoic acid + L-Glutamate (R02199, EC 2.6.1.42). Catalysed by branched-chain amino acid aminotransferase: ET464_15800.
